One subsystem of Gut microbiome atlas model msp_0121, a genome-scale metabolic model of Oscillibacter sp. CAG:241 62 21 (metagenomic species pangenome msp_0121): 15 reactions.
The model file names no subsystems; reactions are grouped by the subsystem or pathway that their identifiers have in BiGG, VMH, KEGG or MetaCyc, so a group may be only a fragment of its pathway.

- H2O + L-Arginine => NH3 + Citrulline in the cytosol. L-Arginine iminohydrolase (EC 3.5.3.6), no gene assigned.
- L-Arginine + H+ => CO2 + Agmatine in the cytosol. L-Arginine carboxy-lyase (EC 4.1.1.19), no gene assigned.
- H2O + Agmatine => NH3 + N-Carbamoylputrescine in the cytosol. Agmatine iminohydrolase (EC 3.5.3.12), no gene assigned.
- H2O + 2 H+ + N-Carbamoylputrescine => CO2 + NH3 + Putrescine in the cytosol. N-Carbamoylputrescine amidohydrolase (EC 3.5.1.53), no gene assigned.
- Acetyl-CoA + Putrescine => CoA + H+ + N-Acetylputrescine in the cytosol. Acetyl-CoA:alkane-alpha,omega-diamine N-acetyltransferase (EC 2.3.1.57), no gene assigned.
- 2-Oxoglutarate + Putrescine <=> L-Glutamate + 4-Aminobutanal in the cytosol. putrescine:2-oxoglutarate aminotransferase (EC 2.6.1.29, 2.6.1.82), no gene assigned.
- ATP + L-Glutamate + H+ <=> ADP + L-Glutamyl 5-phosphate in the cytosol. ATP:L-glutamate 5-phosphotransferase (EC 2.7.2.11), no gene assigned.
- NADP + Phosphate + L-Glutamate5-semialdehyde <=> NADPH + L-Glutamyl 5-phosphate in the cytosol. L-Glutamate-5-semialdehyde:NADP+ 5-oxidoreductase (phosphorylationg) (EC 1.2.1.41), no gene assigned.
- 2-Oxoglutarate + N-Acetylornithine <=> L-Glutamate + 2-Acetamido-5-oxopentanoate in the cytosol. N2-Acetyl-L-ornithine:2-oxoglutarate aminotransferase (EC 2.6.1.11), no gene assigned.
- H2O + NADP + 4-Aminobutanal => NADPH + 2 H+ + GABA in the cytosol. 4-Aminobutyraldehyde:NAD+ oxidoreductase (EC 1.2.1.3), no gene assigned.
- H2O + NAD + 4-Aminobutanal => NADH + 2 H+ + GABA in the cytosol. 4-aminobutanal:NAD+ 1-oxidoreductase (EC 1.2.1.19, 1.2.1.3), no gene assigned.
- H2O + N-Acetylornithine => Acetate + Ornithine in the cytosol. N2-Acetyl-L-ornithine amidohydrolase (EC 3.5.1.14, 3.5.1.16), no gene assigned.
- Ornithine + Carbamoylphosphate => Phosphate + 2 H+ + Citrulline in the cytosol. Carbamoyl-phosphate:L-ornithine carbamoyltransferase (EC 2.1.3.3), no gene assigned.
- H2O + NAD + N4-Acetylaminobutanal => NADH + 2 H+ + 4-Acetamidobutanoate in the cytosol. N4-Acetylaminobutanal:NAD+ oxidoreductase (EC 1.2.1.3), no gene assigned.
- Carbamoylphosphate + N-Acetylornithine => Phosphate + 2 H+ + N-Acetyl-L-citrulline in the cytosol. carbamoyl-phosphate:N2-acetyl-L-ornithine carbamoyltransferase (EC 2.1.3.9), no gene assigned.

Subsystem: Arginine and proline metabolism